Dafachronic acid biosynthesis in Ardeotis kori

Class: Steroid hormone biosynthesis. Proteins placed by automatic annotation (unreviewed entries).

Member: cholesterol 7-desaturase (EC 1.14.19.21). Genes: Daf36 (ARDKOR_R01364, A0A7K8L7W8)
  cholesterol + NADH + O2 + H(+) = 7-dehydrocholesterol + NAD(+) + 2 H2O [RHEA:51644]
  cholesterol + NADPH + O2 + H(+) = 7-dehydrocholesterol + NADP(+) + 2 H2O [RHEA:45024]
